UMP biosynthesis via de novo pathway in Alkalithermobacter paradoxus

Class: Pyrimidine metabolism. Proteins placed by automatic annotation (unreviewed entries).

Sub-pathway: (S)-dihydroorotate from bicarbonate
Step 1 of 3: carbamoyl-phosphate synthase (glutamine-hydrolyzing) (EC 6.3.5.5); glutaminase (EC 3.5.1.2). Genes: carA (CLOTH_11420, A0A1V4I7U0)
  hydrogencarbonate + L-glutamine + 2 ATP + H2O = carbamoyl phosphate + L-glutamate + 2 ADP + phosphate + 2 H(+) [RHEA:18633]
  L-glutamine + H2O = L-glutamate + NH4(+) [RHEA:15889]
Step 1 of 3: carbamoyl-phosphate synthase (glutamine-hydrolyzing) (EC 6.3.5.5); carbamoyl-phosphate synthase (ammonia) (EC 6.3.4.16). Genes: carB (CLOTH_11410, A0A1V4I7P3)
  hydrogencarbonate + L-glutamine + 2 ATP + H2O = carbamoyl phosphate + L-glutamate + 2 ADP + phosphate + 2 H(+) [RHEA:18633]
  hydrogencarbonate + NH4(+) + 2 ATP = carbamoyl phosphate + 2 ADP + phosphate + 2 H(+) [RHEA:18029]
Step 2 of 3: aspartate carbamoyltransferase (EC 2.1.3.2). Genes: pyrB (CLOTH_11910, A0A1V4I7U5)
  carbamoyl phosphate + L-aspartate = N-carbamoyl-L-aspartate + phosphate + H(+) [RHEA:20013]

Sub-pathway: orotate from (S)-dihydroorotate (NAD(+) route)
Step 1 of 1: dihydroorotate dehydrogenase (NAD(+)) (EC 1.3.1.14). Genes: pyrD (CLOTH_11860, A0A1V4I7P5)
  (S)-dihydroorotate + NAD(+) = orotate + NADH + H(+) [RHEA:13513]
  (S)-dihydroorotate + A = orotate + AH2 [RHEA:18073]

Sub-pathway: UMP from orotate
Step 1 of 2: orotate phosphoribosyltransferase (EC 2.4.2.10). Genes: pyrE (CLOTH_11850, A0A1V4I902)
  orotidine 5'-phosphate + diphosphate = orotate + 5-phospho-alpha-D-ribose 1-diphosphate [RHEA:10380]
Step 2 of 2: orotidine-5'-phosphate decarboxylase (EC 4.1.1.23). Genes: pyrF (CLOTH_11880, A0A1V4I804)
  orotidine 5'-phosphate + H(+) = UMP + CO2 [RHEA:11596]
